Path2Models BMID000000140797: Propanoate metabolism
Organism: Brucella canis (strain ATCC 23365 / NCTC 10854)
22 reactions and 29 genes.
The model assigns no subsystems; reactions are grouped by the KEGG pathway of their KEGG reaction, so a group may be only a fragment of its pathway. Arrows are two-way because the pipeline did not curate directions.

1. Acetyl-CoA:acetyl-CoA C-acetyltransferase (MNXR341_i), EC 2.3.1.16, 2.3.1.9
   CoA + acetoacetyl-CoA(4-) ⇌ 2 acetyl-CoA(4-)  (intracellular)
   Genes: BCAN_RS08185 [BCAN_A1810] or BCAN_RS12190 [BCAN_B0450] or BCAN_RS13780 [BCAN_B0808]
   KEGG R00238

2. 3-Oxopropanoate:NAD+ oxidoreductase (decarboxylating, CoA-acetylating) (MNXR3607_i), EC 1.2.1.-, 1.2.1.18, 1.2.1.27
   CoA + 3-oxopropanoate + NAD(+) ⇌ NADH(2-) + CO(2) + acetyl-CoA(4-)  (intracellular)
   Genes: BCAN_RS08445 [BCAN_A1869] or MetaCyc_GJ7I_1848_MONOMER
   KEGG R00705

3. 3-Oxopropanoate:NADP+ oxidoreductase (decarboxylating, CoA-acetylating) (MNXR5704_i), EC 1.2.1.-, 1.2.1.18
   CO(2) + acetyl-CoA(4-) + NADPH ⇌ CoA + 3-oxopropanoate + NADP(+)  (intracellular)
   Genes: BCAN_RS08445 [BCAN_A1869]
   KEGG R00706

4. L-Alanine:3-oxopropanoate aminotransferase (MNXR738_i), EC 2.6.1.18
   3-oxopropanoate + L-alanine zwitterion ⇌ beta-alanine zwitterion + pyruvate  (intracellular)
   Genes: aptA [BCAN_B0945] or MetaCyc_GJ7I_3138_MONOMER
   KEGG R00907

5. beta-alanine:2-oxoglutarate aminotransferase (MNXR32735_i), EC 2.6.1.19, 2.6.1.55
   3-oxopropanoate + L-glutamate ⇌ beta-alanine zwitterion + 2-oxoglutarate  (intracellular)
   Genes: aptA [BCAN_B0945]
   KEGG R00908

6. 3-oxopropanoate:NADP+ oxidoreductase (CoA-malonylating) (MNXR8994_i), EC 1.2.1.-, 1.2.1.18, 1.2.1.75
   H(+) + malonyl-CoA(5-) + NADPH ⇌ CoA + 3-oxopropanoate + NADP(+)  (intracellular)
   Genes: BCAN_RS08445 [BCAN_A1869]
   KEGG R00740

7. 3-hydroxypropanoate:NAD+ oxidoreductase (MNXR161_i), EC 1.1.1.59
   H(+) + NADH(2-) + 3-oxopropanoate ⇌ NAD(+) + 3-hydroxypropanoate  (intracellular)
   Genes: MetaCyc_GJ7I_3172_MONOMER
   KEGG R01608

8. R03158 (MNXR160_i), EC 3.1.2.4
   H(+) + CoA + 3-hydroxypropanoate ⇌ 3-hydroxypropanoyl-CoA(4-) + H2O  (intracellular)
   Genes: MetaCyc_GJ7I_765_MONOMER
   KEGG R03158

9. 3-Hydroxypropionyl-CoA hydro-lyase (MNXR4458_i), EC 4.2.1.116, 4.2.1.17
   H2O + acryloyl-CoA(4-) ⇌ 3-hydroxypropanoyl-CoA(4-)  (intracellular)
   Genes: BCAN_RS10095 [BCAN_A2226] or BCAN_RS13775 [BCAN_B0807] or MetaCyc_GJ7I_765_MONOMER
   KEGG R03045

10. (S)-Methylmalonate semialdehyde:NAD+ oxidoreductase (CoA-propanoylating) (MNXR3609_i), EC 1.2.1.27
   CoA + NAD(+) + (S)-methylmalonate semialdehyde ⇌ NADH(2-) + CO(2) + propionyl-CoA(4-)  (intracellular)
   Genes: BCAN_RS08445 [BCAN_A1869]
   KEGG R00935

11. 3-Oxopropanoate:NAD+ oxidoreductase (decarboxylating, CoA-acetylating) (MNXR15324_i), EC 1.2.1.18
   H(+) + NADH(2-) + (R)-methylmalonyl-CoA(5-) ⇌ CoA + NAD(+) + (S)-methylmalonate semialdehyde  (intracellular)
   Genes: BCAN_RS08445 [BCAN_A1869]
   KEGG R03381

12. Propane-1,3-diol:NAD+ 1-oxidoreductase (MNXR15038_i), EC 1.1.1.1, 1.1.1.202
   H(+) + NADH(2-) + propanal ⇌ propan-1-ol + NAD(+)  (intracellular)
   Genes: MetaCyc_GJ7I_2607_MONOMER or MetaCyc_GJ7I_2774_MONOMER or MetaCyc_GJ7I_206_MONOMER
   KEGG R02377

13. Propanoyl-CoA:carbon-dioxide ligase (ADP-forming) (MNXR4384_i), EC 6.4.1.3
   H(+) + (S)-methylmalonyl-CoA(5-) + ADP + phosphate ⇌ ATP + bicarbonate + propionyl-CoA(4-)  (intracellular)
   Genes: BCAN_RS05530 [BCAN_A1211]
   KEGG R01859

14. Acetyl-CoA:carbon-dioxide ligase (ADP-forming) (MNXR358_i), EC 6.4.1.2
   H(+) + malonyl-CoA(5-) + ADP + phosphate ⇌ acetyl-CoA(4-) + ATP + bicarbonate  (intracellular)
   Genes: accC [BCAN_A0919] or accB [BCAN_A0920] or BCAN_RS09375 [BCAN_A2078] or accD [BCAN_A2151]
   KEGG R00742

15. Propionyladenylate:CoA propionyltransferase (MNXR5630_i), EC 6.2.1.1, 6.2.1.17
   H(+) + AMP + propionyl-CoA(4-) ⇌ CoA + propanoyl-AMP(1-)  (intracellular)
   Genes: BCAN_RS08030 [BCAN_A1769] or acs [BCAN_A1849] or BCAN_RS12200 [BCAN_B0452]
   KEGG R00926

16. ATP:propanoate adenylyltransferase (MNXR5887_i), EC 2.8.3.1, 6.2.1.1, 6.2.1.17
   H(+) + ATP + propionate ⇌ diphosphate(3-) + propanoyl-AMP(1-)  (intracellular)
   Genes: BCAN_RS08030 [BCAN_A1769] or acs [BCAN_A1849] or BCAN_RS12200 [BCAN_B0452]
   KEGG R01354

17. glycerone-phosphate phosphate-lyase (methylglyoxal-forming) (MNXR3520_i), EC 4.2.3.3
   methylglyoxal + phosphate ⇌ glycerone phosphate  (intracellular)
   Genes: BCAN_RS14975 [BCAN_B1069] or MetaCyc_GJ7I_3262_MONOMER
   KEGG R01016

18. ATP:propanoate phosphotransferase (MNXR4375_i), EC 2.7.2.1, 2.7.2.15
   ATP + propionate ⇌ propanoyl phosphate + ADP  (intracellular)
   Genes: BCAN_RS11880 [BCAN_B0389]
   KEGG R01353

19. Succinate:CoA ligase (ADP-forming) (MNXR4958_i), EC 6.2.1.4, 6.2.1.5
   ADP + phosphate + succinyl-CoA(5-) ⇌ CoA + succinate(2-) + ATP  (intracellular)
   Genes: sucD [BCAN_A1969] or sucC [BCAN_A1970]
   KEGG R00405

20. Succinate:CoA ligase (GDP-forming) (MNXR55927_i), EC 6.2.1.4
   H(+) + CoA + succinate(2-) + GTP ⇌ GDP(2-) + phosphate + succinyl-CoA(5-)  (intracellular)
   Genes: sucD [BCAN_A1969] or sucC [BCAN_A1970]
   KEGG R00432

21. (R)-Methylmalonyl-CoA CoA-carbonylmutase (MNXR3604_i), EC 5.4.99.2
   succinyl-CoA(5-) ⇌ (R)-methylmalonyl-CoA(5-)  (intracellular)
   Genes: scpA [BCAN_A1212]
   KEGG R00833

22. Methylmalonyl-CoA epimerase (MNXR3601_i), EC 5.1.99.1
   (R)-methylmalonyl-CoA(5-) ⇌ (S)-methylmalonyl-CoA(5-)  (intracellular)
   Genes: mce [BCAN_A0833]
   KEGG R02765